(S)-allantoin degradation in Secundilactobacillus mixtipabuli

Class: Nitrogen metabolism. Proteins placed by automatic annotation (unreviewed entries).

Sub-pathway: allantoate from (S)-allantoin
Step 1 of 1: allantoinase (EC 3.5.2.5). Genes: allB (IWT30_00787, A0A1Z5IB35)
  (S)-allantoin + H2O = allantoate + H(+) [RHEA:17029]
